Organism: Candidatus Lokiarchaeum ossiferum, genome GCA_025839675.1 (Asgardarchaeota); 4 of 15 orthologous groups of one pathway present.

- NuoD, NADH:ubiquinone oxidoreductase 49 kD subunit (chain D) (COG0649; EC 7.1.1.2): NEF87_003728 (UYP47443.1, 546 aa)
- NuoI, Formate hydrogenlyase subunit 6/NADH:ubiquinone oxidoreductase 23 kD subunit (chain I) (COG1143; EC 7.1.1.2): NEF87_000190 (UYP43905.1, 251 aa), NEF87_000919 (UYP44634.1, 267 aa), NEF87_002028 (UYP45743.1, 147 aa), NEF87_002233 (UYP45948.1, 378 aa), NEF87_003196 (UYP46911.1, 604 aa), NEF87_003201 (UYP46916.1, 253 aa)
- NuoF, NADH:ubiquinone oxidoreductase, NADH-binding 51 kD subunit (chain F) (COG1894; EC 7.1.1.2): NEF87_001208 (UYP44923.1, 642 aa), NEF87_003196 (UYP46911.1, 604 aa)
- NuoE, NADH:ubiquinone oxidoreductase 24 kD subunit (chain E) (COG1905; EC 7.1.1.2): NEF87_000296 (UYP44011.1, 81 aa), NEF87_001207 (UYP44922.1, 153 aa), NEF87_003195 (UYP46910.1, 170 aa)
Not found in this genome: NuoB (COG0377), NuoK (COG0713), NuoA (COG0838), NuoJ (COG0839), NuoC (COG0852), NuoH (COG1005), NuoN (COG1007), NuoM (COG1008), NuoL (COG1009), NuoG (COG1034), NDUFA12 (COG3761)

Pathway or system: NADH dehydrogenase.
